# Cell wall organisation > cell wall proteins > hydroxyproline-rich glycoprotein activities > extensin activities > extensin glycosylation > extensin beta-1,2-arabinosyltransferase

Organism: Setaria viridis
Source: MapMan bin assignment (PLAZA 5.0)

Genes assigned to this bin (2):
- LOC117839894 (arabinosyltransferase RRA3)
- LOC117845789 (arabinosyltransferase RRA3)

Identifier: 21.4.1.3.3.2
Parent bin: Cell wall organisation > cell wall proteins > hydroxyproline-rich glycoprotein activities > extensin activities > extensin glycosylation
